UMP biosynthesis via de novo pathway in Helicobacter jaachi

Class: Pyrimidine metabolism. Proteins placed by automatic annotation (unreviewed entries).

Sub-pathway: (S)-dihydroorotate from bicarbonate
Step 1 of 3: carbamoyl-phosphate synthase (glutamine-hydrolyzing) (EC 6.3.5.5); glutaminase (EC 3.5.1.2). Genes: carA (LS71_001120, A0A4U8TC53)
  hydrogencarbonate + L-glutamine + 2 ATP + H2O = carbamoyl phosphate + L-glutamate + 2 ADP + phosphate + 2 H(+) [RHEA:18633]
  L-glutamine + H2O = L-glutamate + NH4(+) [RHEA:15889]
Step 1 of 3: carbamoyl-phosphate synthase (glutamine-hydrolyzing) (EC 6.3.5.5); carbamoyl-phosphate synthase (ammonia) (EC 6.3.4.16). Genes: carB (LS71_008455, A0A4V6YS91)
  hydrogencarbonate + L-glutamine + 2 ATP + H2O = carbamoyl phosphate + L-glutamate + 2 ADP + phosphate + 2 H(+) [RHEA:18633]
  hydrogencarbonate + NH4(+) + 2 ATP = carbamoyl phosphate + 2 ADP + phosphate + 2 H(+) [RHEA:18029]
Step 2 of 3: aspartate carbamoyltransferase (EC 2.1.3.2). Genes: pyrB (LS71_005180, A0A4U8TB62)
  carbamoyl phosphate + L-aspartate = N-carbamoyl-L-aspartate + phosphate + H(+) [RHEA:20013]
Step 3 of 3: dihydroorotase (EC 3.5.2.3). Genes: pyrC (LS71_004555, A0A4U8TAG5)
  (S)-dihydroorotate + H2O = N-carbamoyl-L-aspartate + H(+) [RHEA:24296]

Sub-pathway: orotate from (S)-dihydroorotate (quinone route)
Step 1 of 1: dihydroorotate dehydrogenase (quinone) (EC 1.3.5.2). Genes: LS71_009015 (A0A4U8T5Q9)
  (S)-dihydroorotate + a quinone = orotate + a quinol [RHEA:30187]

Sub-pathway: UMP from orotate
Step 1 of 2: orotate phosphoribosyltransferase (EC 2.4.2.10). Genes: pyrE (LS71_003615, A0A4U8TCX1)
  orotidine 5'-phosphate + diphosphate = orotate + 5-phospho-alpha-D-ribose 1-diphosphate [RHEA:10380]
Step 2 of 2: orotidine-5'-phosphate decarboxylase (EC 4.1.1.23). Genes: LS71_007030 (A0A4U8TC58)
  orotidine 5'-phosphate + H(+) = UMP + CO2 [RHEA:11596]
